Transcriptional and post-translational regulation of MITF-M expression and activity

Organism: Gallus gallus
Source: Reactome R-GGA-9856649

Inferred computationally, by protein orthology, from the curated human pathway; names of forms and residue numbers follow that pathway's proteins.

Parent pathway: MITF-M-regulated melanocyte development

PMID: 32531202, 25670789, 22186729, 23858437, 19527705, 23615280, 18068699, 18786412, 20460180, 21909283, 31123060, 37770430

Steps, following the curated links (steps without a link are placed after those that make their inputs):

Reaction 1: SIRT1 deacetylates HINT1 dimer
Inputs: Ac-K21, K30 HINT1 dimer + 4 H2O + 4 NAD
Outputs: HINT1 dimer + 4 NAM + 4 2'-O-acetyl-ADP-ribose
Compartment: nucleoplasm
Enzyme or catalyst: SIRT1, protein lysine deacetylase activity (EC 2.3.1.286)
Where:
  Ac-K21, K30 HINT1 dimer = complex of 2 Ac-K21,K30 HINT1
  Ac-K21,K30 HINT1: with N6-acetyl-L-lysine at 21, N6-acetyl-L-lysine at 30
  HINT1 dimer = complex of 2 HINT1
  NAM = nicotinamide
  2'-O-acetyl-ADP-ribose = 2''-O-acetyl-ADP-D-ribose(2-)
PMID: 28394346, 19608861, 32636443, 14975237, 22647378, 10567402
Followed by: step 3, step 2

Reaction 2: CREBBP acetylates HINT1 dimer
Inputs: 4 Ac-CoA + HINT1 dimer
Outputs: Ac-K21, K30 HINT1 dimer + 4 CoA
Compartment: nucleoplasm
Enzyme or catalyst: CREBBP, protein-lysine-acetyltransferase activity (EC 2.3.1.48)
Where:
  Ac-CoA = acetyl-CoA(4-)
  CoA = coenzyme A(4-)
PMID: 28394346, 19608861, 32636443, 14975237, 16014379, 31123060, 22647378, 10567402
Followed by: step 1

Reaction 3: HINT1 binds MITF-M
Inputs: HINT1 dimer + MITF(1-419)
Outputs: MITF-M:HINT1 dimer
Compartment: nucleoplasm
Activators (+): SIRT1
Inhibited by: CREBBP
Where:
  MITF-M:HINT1 dimer = complex of HINT1 dimer, MITF(1-419)
PMID: 32636443
Followed by: step 6

Reaction 4: MAPK-dependent phosphorylation of KARS
Inputs: aminoacyl-tRNA synthetase multienzyme complex + 2 ATP
Outputs: ADP + KARS-depleted MSC + p-S207 KARS homodimer
Compartment: cytosol
Enzyme or catalyst: p-T185,Y187 MAPK1 dimer, MAP kinase activity (EC 2.7.11.24)
Activators (+): p-7Y-KIT:sSCF dimer:p-7Y-KIT [plasma membrane]
Where:
  aminoacyl-tRNA synthetase multienzyme complex = complex of LARS, Ghost homologue of AIMP2, KARS homodimer, Ghost homologue of MARS, RARS, QARS, AIMP1(1-312), EEF1E1, IARS, EPRS, DARS homodimer
  KARS homodimer = complex of 2 KARS (KARS1)
  DARS homodimer = complex of 2 DARS (RCJMB04_16g4)
  KARS-depleted MSC = complex of LARS, Ghost homologue of AIMP2, Ghost homologue of MARS, RARS, QARS, AIMP1(1-312), EEF1E1, IARS, EPRS, DARS homodimer
  p-S207 KARS homodimer = complex of 2 phospho-CHST4 (KARS1)
  phospho-CHST4 (KARS1): with O-phospho-L-serine at 207
  p-T185,Y187 MAPK1 dimer = complex of 2 phospho-MAPK3
  phospho-MAPK3: with O-phospho-L-threonine at 185, O4'-phospho-L-tyrosine at 187
  p-7Y-KIT:sSCF dimer:p-7Y-KIT = complex of 2 p-7Y-KIT, sSCF dimer
  p-7Y-KIT: with O4'-phospho-L-tyrosine at 568, O4'-phospho-L-tyrosine at 570, O4'-phospho-L-tyrosine at 703, O4'-phospho-L-tyrosine at 721, O4'-phospho-L-tyrosine at 730, O4'-phospho-L-tyrosine at 823, O4'-phospho-L-tyrosine at 936
  sSCF dimer = complex of 2 KITLG(26-190)
PMID: 5338216, 23159739, 18644867, 14975237, 5572099, 31123060, 10567402, 19524539
Followed by: step 5

Reaction 5: p-S207 KARS1 dimer translocates to the nucleus
Inputs: p-S207 KARS homodimer [cytosol]
Outputs: p-S207 KARS dimer [nucleoplasm]
Where:
  p-S207 KARS dimer = complex of 2 phospho-CHST4 (KARS1)
PMID: 23159739, 19524539
Followed by: step 6

Reaction 6: p-S207 KARS1 dimer binds MITF-M:HINT1 dimer
Inputs: p-S207 KARS dimer + MITF-M:HINT1 dimer
Outputs: MITF-M:HINT1:p-S207 KARS dimer
Compartment: nucleoplasm
Where:
  MITF-M:HINT1:p-S207 KARS dimer = complex of p-S207 KARS dimer, HINT1 dimer, MITF(1-419)
PMID: 23159739, 18644867, 14975237, 22647378, 31123060, 19524539
Followed by: step 7

Reaction 7: p-S207 KARS1 dimer synthesizes A(5')p4(5')A
Inputs: 2 ATP + H+
Outputs: A(5')p4(5')A + PPi
Compartment: nucleoplasm
Enzyme or catalyst: MITF-M:HINT1:p-S207 KARS dimer, ATP:ATP adenylyltransferase activity (active unit: p-S207 KARS dimer)
Where:
  A(5')p4(5')A = P(1),P(4)-bis(5'-adenosyl) tetraphosphate(4-)
PMID: 5338216, 23159739, 18644867, 14975237, 31123060, 19524539
Followed by: step 8

Reaction 8: p-S207 KARS displaces HINT1
Inputs: A(5')p4(5')A + MITF-M:HINT1:p-S207 KARS dimer
Outputs: HINT1 dimer:A(5')p4(5')A + MITF-M:p-S207 KARS dimer
Compartment: nucleoplasm
Where:
  HINT1 dimer:A(5')p4(5')A = complex of A(5')p4(5')A, HINT1 dimer
  MITF-M:p-S207 KARS dimer = complex of p-S207 KARS dimer, MITF(1-419)
PMID: 23159739, 18644867, 14975237, 22647378, 31123060, 19524539

Reaction 9: MAPK1-dependent phosphorylation of MITF-M
Inputs: MITF(1-419) + ATP
Outputs: phospho-MITF(1-526) {O-phospho-L-serine at 73} + ADP
Compartment: nucleoplasm
Enzyme or catalyst: p-T185,Y187 MAPK1 dimer [cytosol], protein serine/threonine kinase activity (EC 2.7.11.-)
Activators (+): p-7Y-KIT:sSCF dimer:p-7Y-KIT [plasma membrane]
PMID: 2457811, 19002157, 1698554, 10673502, 9655813, 18786412, 9199364, 2458842, 22637532, 7536655, 8695840, 9660747, 30150413, 11401406, 11076759, 9223672, 10694430, 9440696, 31123060
Followed by: step 10

Reaction 10: GSK3B phosphorylates p-S73 MITF-M at residue S69
Inputs: phospho-MITF(1-526) {O-phospho-L-serine at 73} + ATP
Outputs: phospho-MITF(1-526) {O-phospho-L-serine at 73, O-phospho-L-serine at 69} + ADP
Compartment: nucleoplasm
Enzyme or catalyst: GSK3B (GSK3A), protein serine/threonine kinase activity (EC 2.7.11.-)
PMID: 10673502, 30150413, 9440696, 31123060
Followed by: step 11

Reaction 11: XPO1 binds p-S69,73 MITF-M
Inputs: XPO1 + phospho-MITF(1-526) {O-phospho-L-serine at 73, O-phospho-L-serine at 69}
Outputs: p-S69,73 MITF-M:XPO1
Compartment: nucleoplasm
Where:
  p-S69,73 MITF-M:XPO1 = complex of XPO1, phospho-MITF(1-526) {O-phospho-L-serine at 73, O-phospho-L-serine at 69}
PMID: 25803486, 30150413, 31123060
Followed by: step 12

Reaction 12: XPO1-dependent export of p-S69,S73 MITF-M
Inputs: p-S69,73 MITF-M:XPO1 [nucleoplasm]
Outputs: XPO1 [cytosol] + phospho-MITF(1-526) {O-phospho-L-serine at 73, O-phospho-L-serine at 69} [cytosol]
PMID: 25803486, 30150413

Reaction 13: RPS6KA1-dependent phosphorylation of MITF-M
Inputs: MITF(1-419) + ATP
Outputs: ADP + phospho-MITF(1-526) {O-phospho-L-serine at 409}
Compartment: nucleoplasm
Enzyme or catalyst: p-4S,T359,T573-RPS6KA1, protein serine/threonine kinase activity (EC 2.7.11.-)
Activators (+): p-7Y-KIT:sSCF dimer:p-7Y-KIT [plasma membrane]
Where:
  p-4S,T359,T573-RPS6KA1: with O-phospho-L-serine at 221, O-phospho-L-serine at 363, O-phospho-L-serine at 380, O-phospho-L-serine at 732, O-phospho-L-threonine at 359, O-phospho-L-threonine at 573
PMID: 19002157, 10673502, 9655813, 18786412, 9199364, 27702651, 22637532, 7536655, 8695840, 9660747, 11401406, 25605940, 11076759, 9440696, 31123060
Followed by: step 14

Reaction 14: GSK3B phosphorylates p-S409 MITF-M at S397, S401 and S405
Inputs: 3 ATP + phospho-MITF(1-526) {O-phospho-L-serine at 409}
Outputs: phospho-MITF(1-419) {O-phospho-L-serine at 397, O-phospho-L-serine at 401, O-phospho-L-serine at 405, O-phospho-L-serine at 409} + 3 ADP
Compartment: nucleoplasm
Enzyme or catalyst: GSK3B (GSK3A), protein serine/threonine kinase activity (EC 2.7.11.-)
Inhibited by: N4GlycoAsn-PalmS WNT3A [extracellular region]
Where:
  N4GlycoAsn-PalmS WNT3A: with N4-glycosyl-L-asparagine, O-palmitoleyl-L-serine at 209
PMID: 10673502, 30150413, 25605940, 31123060

Reaction 15: UBE2I sumoylates MITF-M
Inputs: 2 SUMO1:C93-UBE2I + MITF(1-419)
Outputs: monoSUMO1-K182,318 MITF-M + 2 UBE2I
Compartment: nucleoplasm
Enzyme or catalyst: SUMO1:C93-UBE2I, SUMO transferase activity (active unit: UBE2I)
Where:
  SUMO1:C93-UBE2I = complex of SUMO1-C93-UBE2I, UBE2I-G97-SUMO1
  SUMO1-C93-UBE2I: with S-(glycyl)-L-cysteine (Cys-Gly) at 93
  UBE2I-G97-SUMO1: with S-(glycyl)-L-cysteine (Cys-Gly) at 97
  monoSUMO1-K182,318 MITF-M: with sumoylated lysine at 182, sumoylated lysine at 318
PMID: 16029420, 15507434
Follows, from another pathway: Transfer of SUMO1 from E1 to UBE2I (UBC9) (in SUMO is transferred from E1 to E2 (UBE2I, UBC9))

Reaction 16: MAPK1 phosphorylates SOX10
Inputs: SOX10 + 2 ATP
Outputs: 2 ADP + phospho-SOX10
Compartment: nucleoplasm
Enzyme or catalyst: p-T185,Y187 MAPK1 dimer [cytosol], protein serine/threonine kinase activity (EC 2.7.11.-)
Where:
  phospho-SOX10: with O-phospho-L-threonine at 240, O-phospho-L-threonine at 244
PMID: 31399133, 29295999

Reaction 17: MARK3 phosphorylates MITF-M on S173
Inputs: 2 ATP + MITF(1-419)
Outputs: ADP + phospho-MITF(1-419) {O-phospho-L-serine at 173}
Compartment: cytosol
Enzyme or catalyst: MARK3, protein serine/threonine kinase activity (EC 2.7.11.-)
Inhibited by: RANKL trimer [plasma membrane] | CSF1 dimer [extracellular region]
Where:
  RANKL trimer = complex of 3 TNFSF11(1-317)
  CSF1 dimer = complex of 2 CSF1
PMID: 16822840, 12748652

Reaction 18: MITF-M binds CREBBP,EP300
Inputs: CBP/p300 + MITF(1-419)
Outputs: MITF-M:CREBBP,EP300
Compartment: nucleoplasm
Where:
  CBP/p300 = any of CREBBP, EP300
  MITF-M:CREBBP,EP300 = complex of CBP/p300, MITF(1-419)
PMID: 37752231, 9660747, 10673502, 9223672, 37353163

Participating genes (27): AIMP1, CREBBP, CSF1, EEF1E1, EP300, EPRS, GSK3A, HINT1, IARS, KARS1, KIT, KITLG, LARS, MAPK3, MARK3, MITF, QARS, RARS, RCJMB04_16g4, RPS6KA1, SIRT1, SOX10, SUMO1, TNFSF11, UBE2I, WNT3A, XPO1